A KEGG organism pathway
Organism: Neoundibacterium parvum (Prokaryotes > Bacteria > Betaproteobacteria > Neoundibacterium)
Genes are placed on KEGG's reference pathway by orthology. The organism may not use every step.

Reaction sequence 1 (genes listed for only part of it):
(1) Pyruvate => (R)-2-Methylmalate. Reaction R07399. No gene is listed for this step.
(2) (R)-2-Methylmalate <=> 2-Methylmaleate. (R)-2-Methylmalate <=> 2-Methylmaleate + H2O (R03896, EC 4.2.1.35). Catalysed by 3-isopropylmalate/(R)-2-methylmalate dehydratase large subunit: leuC (EJN92_01185); 3-isopropylmalate/(R)-2-methylmalate dehydratase small subunit: leuD (EJN92_01175).
(3) 2-Methylmaleate <=> D-erythro-3-Methylmalate. 2-Methylmaleate + H2O <=> D-erythro-3-Methylmalate (R03898, EC 4.2.1.35). Catalysed by 3-isopropylmalate/(R)-2-methylmalate dehydratase large subunit: leuC; 3-isopropylmalate/(R)-2-methylmalate dehydratase small subunit: leuD.
(4) D-erythro-3-Methylmalate <=> 2-Oxobutanoate. 2-Oxobutanoate + CO2 + NADH + H+ <=> D-erythro-3-Methylmalate + NAD+ (R00994, EC 1.1.1.85). Catalysed by 3-isopropylmalate dehydrogenase: leuB (EJN92_01170).

Further reactions:
- Pyruvate => (S)-2-Acetolactate. (S)-2-Acetolactate + CO2 <=> 2 Pyruvate (R00226, EC 2.2.1.6). Catalysed by acetolactate synthase I/II/III large subunit: EJN92_12715, EJN92_20785; acetolactate synthase I/III small subunit: ilvN (EJN92_20780).
- Itaconate <=> Itaconyl-CoA. ATP + Itaconate + CoA <=> ADP + Orthophosphate + Itaconyl-CoA (R02404, EC 6.2.1.5). Catalysed by succinyl-CoA synthetase alpha subunit: sucD (EJN92_02585); succinyl-CoA synthetase beta subunit: EJN92_02590.

The pathway described above: C5-Branched dibasic acid metabolism - Neoundibacterium parvum
KEGG pathway upv00660
Class: Metabolism > Carbohydrate metabolism
